Pentose phosphate pathway in Aurantiacibacter gangjinensis

Class: Carbohydrate degradation. Proteins placed by automatic annotation (unreviewed entries).

Sub-pathway: D-glyceraldehyde 3-phosphate and beta-D-fructose 6-phosphate from D-ribose 5-phosphate and D-xylulose 5-phosphate (non-oxidative stage)
Step 2 of 3: transaldolase (EC 2.2.1.2). Genes: tal (AAW01_06755, A0A0G9MKV2)
  D-sedoheptulose 7-phosphate + D-glyceraldehyde 3-phosphate = D-erythrose 4-phosphate + beta-D-fructose 6-phosphate [RHEA:17053]

Sub-pathway: D-ribulose 5-phosphate from D-glucose 6-phosphate (oxidative stage)
Step 1 of 3: glucose-6-phosphate dehydrogenase (NADP(+)) (EC 1.1.1.49); glucose-6-phosphate dehydrogenase [NAD(P)(+)] (EC 1.1.1.363). Genes: zwf (AAW01_12315, A0A0G9MK71)
  D-glucose 6-phosphate + NADP(+) = 6-phospho-D-glucono-1,5-lactone + NADPH + H(+) [RHEA:15841]
